Alanine and Aspartate Metabolism in Faecalicatena fissicatena KCTC 15010
Subsystem of EMBL GEMs Faecalicatena fissicatena KCTC 15010, a genome-scale metabolic model of Faecalicatena fissicatena KCTC 15010. It holds 9 reactions and 12 genes.
The model file names no subsystems; reactions are grouped by the subsystem or pathway that their identifiers have in BiGG, VMH, KEGG or MetaCyc, so a group may be only a fragment of its pathway.

1. Alanine racemase, EC 5.1.1.1
   L-Alanine ⇌ D-Alanine  (cytosol)
   Genes: WP_047772822.1

2. L-alanine transaminase, EC 2.6.1.2
   2-Oxoglutarate + L-Alanine ⇌ L-Glutamate + Pyruvate  (cytosol)
   Genes: WP_047772878.1 or WP_047773225.1

3. Aspartate transaminase, EC 2.6.1.1
   2-Oxoglutarate + L-Aspartate ⇌ L-Glutamate + Oxaloacetate  (cytosol)
   Genes: WP_035314403.1 or WP_047772878.1 or WP_047777851.1

4. Aspartate semialdehyde dehydrogenase  irreversible, EC 1.2.1.11
   4-Phospho-L-aspartate + H+ + NADPH → L-Aspartate 4-semialdehyde + NADP+ + Phosphate  (cytosol)
   Genes: WP_009002821.1

5. L-asparaginase, EC 3.5.1.38
   L-Asparagine + H2O → L-Aspartate + Ammonium  (cytosol)
   Genes: WP_047775924.1

6. Asparagine synthase (glutamine-hydrolysing), EC 6.3.5.4
   L-Aspartate + ATP + L-Glutamine + H2O → AMP + L-Asparagine + L-Glutamate + H+ + Diphosphate  (cytosol)
   Genes: WP_047776449.1 or WP_047777198.1

7. Asparagine synthetase, EC 6.3.1.1
   L-Aspartate + ATP + Ammonium → AMP + L-Asparagine + H+ + Diphosphate  (cytosol)
   Genes: WP_047775652.1

8. L-aspartate oxidase, EC 1.4.3.2
   L-Aspartate + H2O + O2 → Hydrogen peroxide + Ammonium + Oxaloacetate  (cytosol)
   Genes: WP_035313948.1

9. L-aspartase, EC 4.3.1.1
   L-Aspartate → Fumarate + Ammonium  (cytosol)
   Genes: WP_009001769.1

Genes: WP_047772822.1, WP_047772878.1, WP_047773225.1, WP_009002821.1, WP_047775924.1, WP_047776449.1, WP_047777198.1, WP_047775652.1, WP_035313948.1, WP_009001769.1, WP_035314403.1, WP_047777851.1